Amino sugar and nucleotide sugar metabolism - Streptomyces profundus
KEGG pathway sprf00520
Organism: Streptomyces profundus (Prokaryotes > Bacteria > Actinomycetota > Streptomyces)
Derived from the reference map by orthology, which does not show that the pathway is active here.
Class: Metabolism > Glycan biosynthesis and metabolism

[UDP-MurNAc biosynthesis, Fru-6P => UDP-MurNAc (module M00995, complete in this genome)]
Step 1: D-Fructose 6-phosphate => D-Glucosamine 6-phosphate. L-Glutamine + D-Fructose 6-phosphate <=> L-Glutamate + D-Glucosamine 6-phosphate (R00768, EC 2.6.1.16). Catalysed by glutamine---fructose-6-phosphate transaminase (isomerizing): K4G22_08450, glmS (K4G22_08755).
Step 2: D-Glucosamine 6-phosphate <=> alpha-D-Glucosamine 1-phosphate. alpha-D-Glucosamine 1-phosphate <=> D-Glucosamine 6-phosphate (R02060, EC 5.4.2.10). Catalysed by phosphoglucosamine mutase: glmM (K4G22_10620).
Step 3: alpha-D-Glucosamine 1-phosphate => N-Acetyl-alpha-D-glucosamine 1-phosphate. Acetyl-CoA + alpha-D-Glucosamine 1-phosphate <=> CoA + N-Acetyl-alpha-D-glucosamine 1-phosphate (R05332, EC 2.3.1.157). Catalysed by bifunctional UDP-N-acetylglucosamine pyrophosphorylase / glucosamine-1-phosphate N-acetyltransferase: glmU (K4G22_18430).
Step 4: N-Acetyl-alpha-D-glucosamine 1-phosphate => UDP-N-acetyl-alpha-D-glucosamine. UTP + N-Acetyl-alpha-D-glucosamine 1-phosphate <=> Diphosphate + UDP-N-acetyl-alpha-D-glucosamine (R00416, EC 2.7.7.23). Catalysed by bifunctional UDP-N-acetylglucosamine pyrophosphorylase / glucosamine-1-phosphate N-acetyltransferase: glmU.
Step 5: UDP-N-acetyl-alpha-D-glucosamine => UDP-N-acetyl-3-(1-carboxyvinyl)-D-glucosamine. Phosphoenolpyruvate + UDP-N-acetyl-alpha-D-glucosamine <=> UDP-N-acetyl-3-(1-carboxyvinyl)-D-glucosamine + Orthophosphate (R00660, EC 2.5.1.7). Catalysed by UDP-N-acetylglucosamine 1-carboxyvinyltransferase: murA (K4G22_19220), K4G22_24965.
Step 6: UDP-N-acetyl-3-(1-carboxyvinyl)-D-glucosamine => UDP-N-acetylmuramate. UDP-N-acetylmuramate + NAD+ <=> UDP-N-acetyl-3-(1-carboxyvinyl)-D-glucosamine + NADH + H+ (R03191, EC 1.3.1.98). Catalysed by UDP-N-acetylmuramate dehydrogenase: K4G22_10925. Alternatively: UDP-N-acetylmuramate + NADP+ <=> UDP-N-acetyl-3-(1-carboxyvinyl)-D-glucosamine + NADPH + H+ (R03192, EC 1.3.1.98). Catalysed by UDP-N-acetylmuramate dehydrogenase: K4G22_10925.

[GDP-Man biosynthesis, Fru-6P => GDP-Man (module M01000, complete in this genome)]
Step 1: D-Fructose 6-phosphate <=> D-Mannose 6-phosphate. D-Mannose 6-phosphate <=> D-Fructose 6-phosphate (R00772, EC 5.3.1.8). Catalysed by mannose-6-phosphate isomerase: manA (K4G22_18950).
Step 2: D-Mannose 6-phosphate <=> D-Mannose 1-phosphate (R01818, EC 5.4.2.8). Catalysed by phosphomannomutase: K4G22_09945, K4G22_18935; mannose-1-phosphate guanylyltransferase / phosphomannomutase: K4G22_00660.
Step 3: D-Mannose 1-phosphate <=> GDP-mannose. GTP + D-Mannose 1-phosphate <=> Diphosphate + GDP-mannose (R00885, EC 2.7.7.13). Catalysed by mannose-1-phosphate guanylyltransferase / phosphomannomutase: K4G22_00660.

[UDP-Gal biosynthesis, Gal => UDP-Gal (module M00554, complete in this genome)]
Step 1: alpha-D-Galactose => alpha-D-Galactose 1-phosphate. ATP + alpha-D-Galactose <=> ADP + alpha-D-Galactose 1-phosphate (R01092, EC 2.7.1.6). Catalysed by galactokinase: galK (K4G22_18370).
Step 2: alpha-D-Galactose 1-phosphate <=> UDP-alpha-D-galactose. UDP-glucose + alpha-D-Galactose 1-phosphate <=> D-Glucose 1-phosphate + UDP-alpha-D-galactose (R00955, EC 2.7.7.12). Catalysed by UDPglucose--hexose-1-phosphate uridylyltransferase: galT (K4G22_18360).

[UDP-Glc biosynthesis, Glc => UDP-Glc (module M00549, partly present)]
Step 1: alpha-D-Glucose => alpha-D-Glucose 6-phosphate. ATP + alpha-D-Glucose <=> ADP + alpha-D-Glucose 6-phosphate (R01786, EC 2.7.1.2). Catalysed by glucokinase: K4G22_00180, K4G22_05405, K4G22_17020, K4G22_25445.
Step 2: alpha-D-Glucose 6-phosphate <=> D-Glucose 1-phosphate. Reaction R00959. No gene is listed for this step.
Step 3: D-Glucose 1-phosphate <=> UDP-glucose. UTP + D-Glucose 1-phosphate <=> Diphosphate + UDP-glucose (R00289, EC 2.7.7.9). Catalysed by UTP--glucose-1-phosphate uridylyltransferase: galU (K4G22_17755), K4G22_18095.

[Further reactions]
* 1,6-Anhydro-N-acetyl-beta-muramate => N-Acetylmuramic acid 6-phosphate. ATP + 1,6-Anhydro-N-acetyl-beta-muramate + H2O <=> ADP + N-Acetylmuramic acid 6-phosphate (R12755, EC 2.7.1.170). Catalysed by anhydro-N-acetylmuramic acid kinase: K4G22_28635.
* UDP-glucose => UDP-glucuronate. UDP-glucose + H2O + 2 NAD+ <=> UDP-glucuronate + 2 NADH + 2 H+ (R00286, EC 1.1.1.22). Catalysed by UDPglucose 6-dehydrogenase: K4G22_12160, K4G22_18810.
* UDP-glucose <=> UDP-alpha-D-galactose (R00291, EC 5.1.3.2). Catalysed by UDP-glucose 4-epimerase: K4G22_12605, galE (K4G22_18365), galE (K4G22_28460), galE (K4G22_28540).
* Chitin => N-Acetyl-D-glucosamine. Chitin + H2O <=> N-Acetyl-D-glucosamine + Chitin (R01206, EC 3.2.1.14). Catalysed by chitinase: K4G22_07180.
* N-Acetyl-D-glucosamine 6-phosphate => D-Glucosamine 6-phosphate. N-Acetyl-D-glucosamine 6-phosphate + H2O <=> D-Glucosamine 6-phosphate + Acetate (R02059, EC 3.5.1.25). Catalysed by N-acetylglucosamine-6-phosphate deacetylase: nagA (K4G22_17015).
* Chitin => Chitobiose. Chitin + H2O <=> Chitobiose + Chitin (R02334, EC 3.2.1.14). Catalysed by chitinase: K4G22_07180.
* Chitobiose => N-Acetyl-D-glucosamine. Chitobiose + H2O <=> 2 N-Acetyl-D-glucosamine (R00022, EC 3.2.1.52). Catalysed by beta-N-acetylhexosaminidase: K4G22_08455; hexosaminidase: K4G22_06525, K4G22_10170, K4G22_26670.
* N-Acetylmuramic acid 6-phosphate <=> N-Acetyl-D-glucosamine 6-phosphate. (R)-Lactate + N-Acetyl-D-glucosamine 6-phosphate <=> N-Acetylmuramic acid 6-phosphate + H2O (R08555, EC 4.2.1.126). Catalysed by N-acetylmuramic acid 6-phosphate etherase: murQ (K4G22_17125).
* alpha-D-Glucose 6-phosphate <=> beta-D-Fructose 6-phosphate (R02740, EC 5.3.1.9). Catalysed by glucose-6-phosphate isomerase: pgi (K4G22_04545).
* alpha-D-Glucose 6-phosphate <=> D-Fructose 6-phosphate (R13199, EC 5.3.1.9). Catalysed by glucose-6-phosphate isomerase: pgi.
* D-Glucose 1-phosphate => dTDP-glucose. dTTP + D-Glucose 1-phosphate <=> Diphosphate + dTDP-glucose (R02328, EC 2.7.7.24). Catalysed by glucose-1-phosphate thymidylyltransferase: rfbA (K4G22_02690), K4G22_25755.
* Arabinan => L-Arabinose. Arabinan + H2O <=> Arabinan + L-Arabinose (R01762, EC 3.2.1.55). Catalysed by alpha-L-arabinofuranosidase: K4G22_02790, K4G22_22635.
* D-Fructose => D-Fructose 6-phosphate. ATP + D-Fructose <=> ADP + D-Fructose 6-phosphate (R00760, EC 2.7.1.4). Catalysed by fructokinase: K4G22_06415, K4G22_28395.

[Modules complete in this genome]
* UDP-Gal biosynthesis, Gal => UDP-Gal (M00554)
* UDP-GlcNAc biosynthesis, prokaryotes, Fru-6P => UDP-GlcNAc (M00909)
* UDP-MurNAc biosynthesis, Fru-6P => UDP-MurNAc (M00995)
* GDP-Man biosynthesis, Fru-6P => GDP-Man (M01000)
